# Chromatin organisation > nucleosome remodeling > INO80 chromatin remodeling complex > component IES2

Organism: Coffea canephora
Source: MapMan bin assignment (PLAZA 5.0)

Genes assigned to this bin (2):
- Cc01_g21510
- Cc02_g35080

Identifier: 12.4.3.5
Parent bin: Chromatin organisation > nucleosome remodeling > INO80 chromatin remodeling complex
